Organism: Asanoa ferruginea. Proteins placed by automatic annotation (unreviewed entries).

Sub-pathway: L-seryl-tRNA(Sec) from L-serine and tRNA(Sec)
Step 1 of 1: serine--tRNA ligase (EC 6.1.1.11). Genes: serS (DFJ67_2251, A0A3D9ZID0)
  tRNA(Ser) + L-serine + ATP = L-seryl-tRNA(Ser) + AMP + diphosphate + H(+) [RHEA:12292]
  tRNA(Sec) + L-serine + ATP = L-seryl-tRNA(Sec) + AMP + diphosphate + H(+) [RHEA:42580]

Sub-pathway: selenocysteinyl-tRNA(Sec) from L-seryl-tRNA(Sec) (bacterial route)
Step 1 of 1: L-seryl-tRNA(Sec) selenium transferase (EC 2.9.1.1). Genes: selA (DFJ67_2029, A0A3D9ZFJ3)
  L-seryl-tRNA(Sec) + selenophosphate + H(+) = L-selenocysteinyl-tRNA(Sec) + phosphate [RHEA:22728]

Pathway: selenocysteinyl-tRNA(Sec) biosynthesis (aminoacyl-trna biosynthesis) in Asanoa ferruginea.
